Glycerophospholipid metabolism in Flavobacterium degerlachei DSM 15718
Subsystem of EMBL GEMs Flavobacterium degerlachei DSM 15718, a genome-scale metabolic model of Flavobacterium degerlachei DSM 15718. It holds 82 reactions and 11 genes.
The model file names no subsystems; reactions are grouped by the subsystem or pathway that their identifiers have in BiGG, VMH, KEGG or MetaCyc, so a group may be only a fragment of its pathway.

- 2-Acyl-sn-glycero-3-phosphoethanolamine (n-C14:1) + ATP + Tetradecenoate (n-C14:1) → AMP + Phosphatidylethanolamine (ditetradec-7-enoyl, n-C14:1) + Diphosphate in the cytosol. 2-acyl-glycerophospho-ethanolamine acyltransferase (n-C14:1), no gene assigned.
- 2-Acyl-sn-glycero-3-phosphoglycerol (n-C12:0) + ATP + Dodecanoate (n-C12:0) → AMP + Phosphatidylglycerol (didodecanoyl, n-C12:0) + Diphosphate in the cytosol. 2-acyl-glycerophospho-glycerol acyltransferase (n-C12:0), no gene assigned.
- 2-Acyl-sn-glycero-3-phosphoglycerol (n-C14:0) + ATP + Tetradecanoate (n-C14:0) → AMP + Phosphatidylglycerol (ditetradecanoyl, n-C14:0) + Diphosphate in the cytosol. 2-acyl-glycerophospho-glycerol acyltransferase (n-C14:0), no gene assigned.
- 2-Acyl-sn-glycero-3-phosphoglycerol (n-C14:1) + ATP + Tetradecenoate (n-C14:1) → AMP + Phosphatidylglycerol (ditetradec-7-enoyl, n-C14:1) + Diphosphate in the cytosol. 2-acyl-glycerophospho-glycerol acyltransferase (n-C14:1), no gene assigned.
- 2-Acyl-sn-glycero-3-phosphoglycerol (n-C16:0) + ATP + Hexadecanoate (n-C16:0) → AMP + Phosphatidylglycerol (dihexadecanoyl, n-C16:0) + Diphosphate in the cytosol. 2-acyl-glycerophospho-glycerol acyltransferase (n-C16:0), no gene assigned.
- 2-Acyl-sn-glycero-3-phosphoglycerol (n-C18:1) + ATP + Octadecenoate (n-C18:1) → AMP + Phosphatidylglycerol (dioctadec-11-enoyl, n-C18:1) + Diphosphate in the cytosol. 2-acyl-glycerophospho-glycerol acyltransferase (n-C18:1), no gene assigned.
- 2-Acyl-sn-glycero-3-phosphoethanolamine (n-C16:1) + H2O → Sn-Glycero-3-phosphoethanolamine + H+ + Hexadecenoate (n-C16:1) in the cytosol. Lysophospholipase L2 (2-acylglycerophosphoethanolamine, n-C16:1), no gene assigned.
- Sn-Glycero-3-phosphoethanolamine + H2O → Ethanolamine + Glycerol 3-phosphate + H+ in the cytosol. Glycerophosphodiester phosphodiesterase (Glycerophosphoethanolamine) (EC 3.1.4.46), encoded by WP_091431543.1 or WP_091433079.1.
- Dodecanoyl-ACP (n-C12:0ACP) + Glycerol 3-phosphate → 1-dodecanoyl-sn-glycerol 3-phosphate + Acyl carrier protein in the cytosol. Glycerol-3-phosphate acyltransferase (C12:0) (EC 2.3.1.15), no gene assigned.
- 1-dodecanoyl-sn-glycerol 3-phosphate + Dodecanoyl-ACP (n-C12:0ACP) → Acyl carrier protein + 1,2-didodecanoyl-sn-glycerol 3-phosphate in the cytosol. 1-tetradecanoyl-sn-glycerol 3-phosphate O-acyltransferase (n-C12:0) (EC 2.3.1.51), encoded by WP_091428627.1 or WP_091428652.1.
- CTP + H+ + 1,2-didodecanoyl-sn-glycerol 3-phosphate → CDP-1,2-didodecanoylglycerol + Diphosphate in the cytosol. CDP-diacylglycerol synthetase (n-C12:0) (EC 2.7.7.41), encoded by WP_091429798.1 or WP_091432334.1.
- CDP-1,2-didodecanoylglycerol + L-Serine → CMP + H+ + Phosphatidylserine (didodecanoyl, n-C12:0) in the cytosol. Phosphatidylserine syntase (n-C12:0) (EC 2.7.8.8), encoded by WP_091430655.1.
- H+ + Phosphatidylserine (didodecanoyl, n-C12:0) → CO2 + Phosphatidylethanolamine (didodecanoyl, n-C12:0) in the cytosol. Phosphatidylserine decarboxylase (n-C12:0) (EC 4.1.1.65), encoded by WP_091432338.1.
- Glycerol 3-phosphate + Myristoyl-ACP (n-C14:0ACP) → 1-tetradecanoyl-sn-glycerol 3-phosphate + Acyl carrier protein in the cytosol. Glycerol-3-phosphate acyltransferase (C14:0) (EC 2.3.1.15), no gene assigned.
- 1-tetradecanoyl-sn-glycerol 3-phosphate + Myristoyl-ACP (n-C14:0ACP) → Acyl carrier protein + 1,2-ditetradecanoyl-sn-glycerol 3-phosphate in the cytosol. 1-tetradecanoyl-sn-glycerol 3-phosphate O-acyltransferase (n-C14:0) (EC 2.3.1.51), encoded by WP_091428627.1.
- CTP + H+ + 1,2-ditetradecanoyl-sn-glycerol 3-phosphate → CDP-1,2-ditetradecanoylglycerol + Diphosphate in the cytosol. CDP-diacylglycerol synthetase (n-C14:0) (EC 2.7.7.41), encoded by WP_091429798.1 or WP_091432334.1.
- CDP-1,2-ditetradecanoylglycerol + L-Serine → CMP + H+ + Phosphatidylserine (ditetradecanoyl, n-C14:0) in the cytosol. Phosphatidylserine syntase (n-C14:0), encoded by WP_091430655.1.
- H+ + Phosphatidylserine (ditetradecanoyl, n-C14:0) → CO2 + Phosphatidylethanolamine (ditetradecanoyl, n-C14:0) in the cytosol. Phosphatidylserine decarboxylase (n-C14:0), encoded by WP_091432338.1.
- Glycerol 3-phosphate + Cis-tetradec-7-enoyl-[acyl-carrier protein] (n-C14:1) → 1-tetradec-7-enoyl-sn-glycerol 3-phosphate + Acyl carrier protein in the cytosol. Glycerol-3-phosphate acyltransferase (C14:1) (EC 2.3.1.15), no gene assigned.
- 1-tetradec-7-enoyl-sn-glycerol 3-phosphate + Cis-tetradec-7-enoyl-[acyl-carrier protein] (n-C14:1) → Acyl carrier protein + 1,2-ditetradec-7-enoyl-sn-glycerol 3-phosphate in the cytosol. 1-tetradec-7-enoyl-sn-glycerol 3-phosphate O-acyltransferase (n-C14:1) (EC 2.3.1.51), no gene assigned.
- CTP + H+ + 1,2-ditetradec-7-enoyl-sn-glycerol 3-phosphate → CDP-1,2-ditetradec-7-enoylglycerol + Diphosphate in the cytosol. CDP-diacylglycerol synthetase (n-C14:1) (EC 2.7.7.41), encoded by WP_091432334.1.
- CDP-1,2-ditetradec-7-enoylglycerol + H2O → CMP + 2 H+ + 1,2-ditetradec-7-enoyl-sn-glycerol 3-phosphate in the cytosol. CDP-Diacylglycerol pyrophostatase (n-C14:1) (EC 3.6.1.26), no gene assigned.
- Glycerol 3-phosphate + Palmitoyl-ACP (n-C16:0ACP) → 1-hexadecanoyl-sn-glycerol 3-phosphate + Acyl carrier protein in the cytosol. Glycerol-3-phosphate acyltransferase (C16:0) (EC 2.3.1.15), no gene assigned.
- 1-hexadecanoyl-sn-glycerol 3-phosphate + Palmitoyl-ACP (n-C16:0ACP) → Acyl carrier protein + 1,2-dihexadecanoyl-sn-glycerol 3-phosphate in the cytosol. 1-hexadecanoyl-sn-glycerol 3-phosphate O-acyltransferase (n-C16:0) (EC 2.3.1.51), encoded by WP_091428627.1 or WP_091428652.1.
- CTP + H+ + 1,2-dihexadecanoyl-sn-glycerol 3-phosphate → CDP-1,2-dihexadecanoylglycerol + Diphosphate in the cytosol. CDP-diacylglycerol synthetase (n-C16:0) (EC 2.7.7.41), encoded by WP_091429798.1 or WP_091432334.1.
- CDP-1,2-dihexadecanoylglycerol + L-Serine → CMP + H+ + Phosphatidylserine (dihexadecanoyl, n-C16:0) in the cytosol. Phosphatidylserine syntase (n-C16:0) (EC 2.7.8.8), encoded by WP_091430655.1 or WP_091432443.1.
- H+ + Phosphatidylserine (dihexadecanoyl, n-C16:0) → CO2 + Phosphatidylethanolamine (dihexadecanoyl, n-C16:0) in the cytosol. Phosphatidylserine decarboxylase (n-C16:0) (EC 4.1.1.65), encoded by WP_091432338.1.
- Glycerol 3-phosphate + Cis-hexadec-9-enoyl-[acyl-carrier protein] (n-C16:1) → 1-hexadec-9-enoyl-sn-glycerol 3-phosphate + Acyl carrier protein in the cytosol. Glycerol-3-phosphate acyltransferase (C16:1) (EC 2.3.1.15), no gene assigned.
- 1-hexadec-9-enoyl-sn-glycerol 3-phosphate + Cis-hexadec-9-enoyl-[acyl-carrier protein] (n-C16:1) → Acyl carrier protein + 1,2-dihexadec-9-enoyl-sn-glycerol 3-phosphate in the cytosol. 1-hexadec-7-enoyl-sn-glycerol 3-phosphate O-acyltransferase (n-C16:1) (EC 2.3.1.51), encoded by WP_091428627.1 or WP_091428652.1.
- CTP + H+ + 1,2-dihexadec-9-enoyl-sn-glycerol 3-phosphate → CDP-1,2-dihexadec-9-enoylglycerol + Diphosphate in the cytosol. CDP-diacylglycerol synthetase (n-C16:1) (EC 2.7.7.41), encoded by WP_091429798.1 or WP_091432334.1.
- CDP-1,2-dihexadec-9-enoylglycerol + L-Serine → CMP + H+ + Phosphatidylserine (dihexadec-9-enoyl, n-C16:1) in the cytosol. Phosphatidylserine syntase (n-C16:1) (EC 2.7.8.8), encoded by WP_091430655.1.
- H+ + Phosphatidylserine (dihexadec-9-enoyl, n-C16:1) → CO2 + Phosphatidylethanolamine (dihexadec-9enoyl, n-C16:1) in the cytosol. Phosphatidylserine decarboxylase (n-C16:1) (EC 4.1.1.65), encoded by WP_091432338.1.
- Glycerol 3-phosphate + Octadecanoyl-ACP (n-C18:0ACP) → 1-octadecanoyl-sn-glycerol 3-phosphate + Acyl carrier protein in the cytosol. Glycerol-3-phosphate acyltransferase (C18:0) (EC 2.3.1.15), no gene assigned.
- 1-octadecanoyl-sn-glycerol 3-phosphate + Octadecanoyl-ACP (n-C18:0ACP) → Acyl carrier protein + 1,2-dioctadecanoyl-sn-glycerol 3-phosphate in the cytosol. 1-octadecanoyl-sn-glycerol 3-phosphate O-acyltransferase (n-C18:0) (EC 2.3.1.51), encoded by WP_091428627.1 or WP_091428652.1.
- CTP + H+ + 1,2-dioctadecanoyl-sn-glycerol 3-phosphate → CDP-1,2-dioctadecanoylglycerol + Diphosphate in the cytosol. CDP-diacylglycerol synthetase (n-C18:0) (EC 2.7.7.41), encoded by WP_091429798.1 or WP_091432334.1.
- CDP-1,2-dioctadecanoylglycerol + Glycerol 3-phosphate → CMP + H+ + Phosphatidylglycerophosphate (dioctadecanoyl, n-C18:0) in the cytosol. Phosphatidylglycerol synthase (n-C18:0) (EC 2.7.8.5), no gene assigned.
- H2O + Phosphatidylglycerophosphate (dioctadecanoyl, n-C18:0) → Phosphatidylglycerol (dioctadecanoyl, n-C18:0) + Phosphate in the cytosol. Phosphatidylglycerol phosphate phosphatase (n-C18:0) (EC 3.1.3.27), no gene assigned.
- CDP-1,2-dioctadecanoylglycerol + L-Serine → CMP + H+ + Phosphatidylserine (dioctadecanoyl, n-C18:0) in the cytosol. Phosphatidylserine syntase (n-C18:0) (EC 2.7.8.8), encoded by WP_091430655.1 or WP_091432443.1.
- H+ + Phosphatidylserine (dioctadecanoyl, n-C18:0) → CO2 + Phosphatidylethanolamine (dioctadecanoyl, n-C18:0) in the cytosol. Phosphatidylserine decarboxylase (n-C18:0) (EC 4.1.1.65), encoded by WP_091432338.1.
- Glycerol 3-phosphate + Cis-octadec-11-enoyl-[acyl-carrier protein] (n-C18:1) → 1-octadec-11-enoyl-sn-glycerol 3-phosphate + Acyl carrier protein in the cytosol. Glycerol-3-phosphate acyltransferase (C18:1) (EC 2.3.1.15), no gene assigned.
- 1-octadec-11-enoyl-sn-glycerol 3-phosphate + Cis-octadec-11-enoyl-[acyl-carrier protein] (n-C18:1) → Acyl carrier protein + 1,2-dioctadec-11-enoyl-sn-glycerol 3-phosphate in the cytosol. 1-octadec-7-enoyl-sn-glycerol 3-phosphate O-acyltransferase (n-C18:1) (EC 2.3.1.51), encoded by WP_091428627.1 or WP_091428652.1.
- CTP + H+ + 1,2-dioctadec-11-enoyl-sn-glycerol 3-phosphate → CDP-1,2-dioctadec-11-enoylglycerol + Diphosphate in the cytosol. CDP-diacylglycerol synthetase (n-C18:1) (EC 2.7.7.41), encoded by WP_091429798.1 or WP_091432334.1.
- CDP-1,2-dioctadec-11-enoylglycerol + L-Serine → CMP + H+ + Phosphatidylserine (dioctadec-11-enoyl, n-C18:1) in the cytosol. Phosphatidylserine syntase (n-C18:1) (EC 2.7.8.8), encoded by WP_091430655.1.
- H+ + Phosphatidylserine (dioctadec-11-enoyl, n-C18:1) → CO2 + Phosphatidylethanolamine (dioctadec-11-enoyl, n-C18:1) in the cytosol. Phosphatidylserine decarboxylase (n-C18:1) (EC 4.1.1.65), encoded by WP_091432338.1.
- Glycerol 3-phosphate + NAD+ ⇌ Dihydroxyacetone phosphate + H+ + NADH in the cytosol. Glycerol-3-phosphate dehydrogenase (NAD) (EC 1.1.1.94), encoded by WP_091428976.1.
- 2-Acyl-sn-glycero-3-phosphoglycerol (n-C16:1) + ATP + Hexadecenoate (n-C16:1) → AMP + Phosphatidylglycerol (dihexadec-9-enoyl, n-C16:1) + Diphosphate in the cytosol. 2-acyl-glycerophospho-glycerol acyltransferase (n-C16:1), no gene assigned.
- 2-Acyl-sn-glycero-3-phosphoglycerol (n-C18:0) + H2O → Glycerophosphoglycerol + H+ + Octadecanoate (n-C18:0) in the cytosol. Lysophospholipase L2 (2-acylglycerophosphoglycerol, n-C18:0), no gene assigned.
- Glycerophosphoglycerol + H2O → Glycerol + Glycerol 3-phosphate + H+ in the cytosol. Glycerophosphodiester phosphodiesterase (Glycerophosphoglycerol) (EC 3.1.4.46), encoded by WP_091431543.1.
- 2-Acyl-sn-glycero-3-phosphoglycerol (n-C18:0) + ATP + Octadecanoate (n-C18:0) → AMP + Phosphatidylglycerol (dioctadecanoyl, n-C18:0) + Diphosphate in the cytosol. 2-acyl-glycerophospho-glycerol acyltransferase (n-C18:0), no gene assigned.
- H2O + Phosphatidylethanolamine (ditetradec-7-enoyl, n-C14:1) → 2-Acyl-sn-glycero-3-phosphoethanolamine (n-C14:1) + H+ + Tetradecenoate (n-C14:1) in the periplasm. Phospholipase A1 (phosphatidylethanolamine, n-C14:1) (periplasm), encoded by WP_091429741.1.
- H2O + Phosphatidylethanolamine (dihexadec-9enoyl, n-C16:1) → 2-Acyl-sn-glycero-3-phosphoethanolamine (n-C16:1) + H+ + Hexadecenoate (n-C16:1) in the periplasm. Phospholipase A1 (phosphatidylethanolamine, n-C16:1) (periplasm), encoded by WP_091429741.1.
- H2O + Phosphatidylglycerol (didodecanoyl, n-C12:0) → 2-Acyl-sn-glycero-3-phosphoglycerol (n-C12:0) + Dodecanoate (n-C12:0) + H+ in the periplasm. Phospholipase A1 (phosphatidylglycerol, n-C12:0) (periplasm), encoded by WP_091429741.1.
- H2O + Phosphatidylglycerol (ditetradecanoyl, n-C14:0) → 2-Acyl-sn-glycero-3-phosphoglycerol (n-C14:0) + H+ + Tetradecanoate (n-C14:0) in the periplasm. Phospholipase A1 (phosphatidylglycerol, n-C14:0) (periplasm), encoded by WP_091429741.1.
- H2O + Phosphatidylglycerol (ditetradec-7-enoyl, n-C14:1) → 2-Acyl-sn-glycero-3-phosphoglycerol (n-C14:1) + H+ + Tetradecenoate (n-C14:1) in the periplasm. Phospholipase A1 (phosphatidylglycerol, n-C14:1) (periplasm), encoded by WP_091429741.1.
- H2O + Phosphatidylglycerol (dihexadecanoyl, n-C16:0) → 2-Acyl-sn-glycero-3-phosphoglycerol (n-C16:0) + H+ + Hexadecanoate (n-C16:0) in the periplasm. Phospholipase A1 (phosphatidylglycerol, n-C16:0) (periplasm), encoded by WP_091429741.1.
- H2O + Phosphatidylglycerol (dihexadec-9-enoyl, n-C16:1) → 2-Acyl-sn-glycero-3-phosphoglycerol (n-C16:1) + H+ + Hexadecenoate (n-C16:1) in the periplasm. Phospholipase A1 (phosphatidylglycerol, n-C16:1) (periplasm), encoded by WP_091429741.1.
- H2O + Phosphatidylglycerol (dioctadecanoyl, n-C18:0) → 2-Acyl-sn-glycero-3-phosphoglycerol (n-C18:0) + H+ + Octadecanoate (n-C18:0) in the periplasm. Phospholipase A1 (phosphatidylglycerol, n-C18:0) (periplasm), encoded by WP_091429741.1.
- H2O + Phosphatidylglycerol (dioctadec-11-enoyl, n-C18:1) → 2-Acyl-sn-glycero-3-phosphoglycerol (n-C18:1) + H+ + Octadecenoate (n-C18:1) in the periplasm. Phospholipase A1 (phosphatidylglycerol, n-C18:1) (periplasm), encoded by WP_091429741.1.
- H2O + 1,2-didodecanoyl-sn-glycerol 3-phosphate → 1-dodecanoyl-sn-glycerol 3-phosphate + Dodecanoate (n-C12:0) + H+ in the periplasm. Phospholipase A2 (phosphatidate, n-C12:0) (periplasm) (EC 3.1.1.4), encoded by WP_091429741.1.
- 1-dodecanoyl-sn-glycerol 3-phosphate + H2O → Dodecanoate (n-C12:0) + Glycerol 3-phosphate + H+ in the periplasm. Lysophospholipase L1 (2-acylglycerophosphotidate, n-C12:0) (periplasm) (EC 3.1.1.5), no gene assigned.
- H2O + 1,2-ditetradecanoyl-sn-glycerol 3-phosphate → 1-tetradecanoyl-sn-glycerol 3-phosphate + H+ + Tetradecanoate (n-C14:0) in the periplasm. Phospholipase A2 (phosphatidate, n-C14:0) (periplasm) (EC 3.1.1.4), encoded by WP_091429741.1.
- 1-tetradecanoyl-sn-glycerol 3-phosphate + H2O → Glycerol 3-phosphate + H+ + Tetradecanoate (n-C14:0) in the periplasm. Lysophospholipase L1 (2-acylglycerophosphotidate, n-C14:0) (periplasm) (EC 3.1.1.5), no gene assigned.
- H2O + 1,2-ditetradec-7-enoyl-sn-glycerol 3-phosphate → 1-tetradec-7-enoyl-sn-glycerol 3-phosphate + H+ + Tetradecenoate (n-C14:1) in the periplasm. Phospholipase A2 (phosphatidate, n-C14:1) (periplasm) (EC 3.1.1.4), encoded by WP_091429741.1.
- 1-tetradec-7-enoyl-sn-glycerol 3-phosphate + H2O → Glycerol 3-phosphate + H+ + Tetradecenoate (n-C14:1) in the periplasm. Lysophospholipase L1 (2-acylglycerophosphotidate, n-C14:1) (periplasm) (EC 3.1.1.5), no gene assigned.
- H2O + 1,2-dihexadecanoyl-sn-glycerol 3-phosphate → 1-hexadecanoyl-sn-glycerol 3-phosphate + H+ + Hexadecanoate (n-C16:0) in the periplasm. Phospholipase A2 (phosphatidate, n-C16:0) (periplasm) (EC 3.1.1.4), encoded by WP_091429741.1.
- 1-hexadecanoyl-sn-glycerol 3-phosphate + H2O → Glycerol 3-phosphate + H+ + Hexadecanoate (n-C16:0) in the periplasm. Lysophospholipase L1 (2-acylglycerophosphotidate, n-C16:0) (periplasm) (EC 3.1.1.5), no gene assigned.
- H2O + 1,2-dihexadec-9-enoyl-sn-glycerol 3-phosphate → 1-hexadec-9-enoyl-sn-glycerol 3-phosphate + H+ + Hexadecenoate (n-C16:1) in the periplasm. Phospholipase A2 (phosphatidate, n-C16:1) (periplasm), encoded by WP_091429741.1.
- 1-hexadec-9-enoyl-sn-glycerol 3-phosphate + H2O → Glycerol 3-phosphate + H+ + Hexadecenoate (n-C16:1) in the periplasm. Lysophospholipase L1 (2-acylglycerophosphotidate, n-C16:1) (periplasm), no gene assigned.
- H2O + 1,2-dioctadecanoyl-sn-glycerol 3-phosphate → 1-octadecanoyl-sn-glycerol 3-phosphate + H+ + Octadecanoate (n-C18:0) in the periplasm. Phospholipase A2 (phosphatidate, n-C18:0) (periplasm) (EC 3.1.1.4), encoded by WP_091429741.1.
- 1-octadecanoyl-sn-glycerol 3-phosphate + H2O → Glycerol 3-phosphate + H+ + Octadecanoate (n-C18:0) in the periplasm. Lysophospholipase L1 (2-acylglycerophosphotidate, n-C18:0) (periplasm) (EC 3.1.1.5), no gene assigned.
- H2O + 1,2-dioctadec-11-enoyl-sn-glycerol 3-phosphate → 1-octadec-11-enoyl-sn-glycerol 3-phosphate + H+ + Octadecenoate (n-C18:1) in the periplasm. Phospholipase A2 (phosphatidate, n-C18:1) (periplasm), encoded by WP_091429741.1.
- 1-octadec-11-enoyl-sn-glycerol 3-phosphate + H2O → Glycerol 3-phosphate + H+ + Octadecenoate (n-C18:1) in the periplasm. Lysophospholipase L1 (2-acylglycerophosphotidate, n-C18:1) (periplasm), no gene assigned.
- H2O + Phosphatidylethanolamine (didodecanoyl, n-C12:0) → 1-Acyl-sn-glycero-3-phosphoethanolamine (n-C12:0) + Dodecanoate (n-C12:0) + H+ in the periplasm. Phospholipase A2 (phosphatidylethanolamine, n-C12:0) (periplasm), encoded by WP_091429741.1.
- 1-Acyl-sn-glycero-3-phosphoethanolamine (n-C12:0) + H2O → Dodecanoate (n-C12:0) + Sn-Glycero-3-phosphoethanolamine + H+ in the periplasm. Lysophospholipase L1 (2-acylglycerophosphoethanolamine, n-C12:0) (periplasm), no gene assigned.
- H2O + Phosphatidylethanolamine (ditetradecanoyl, n-C14:0) → 1-Acyl-sn-glycero-3-phosphoethanolamine (n-C14:0) + H+ + Tetradecanoate (n-C14:0) in the periplasm. Phospholipase A2 (phosphatidylethanolamine, n-C14:0) (periplasm), encoded by WP_091429741.1.
- 1-Acyl-sn-glycero-3-phosphoethanolamine (n-C14:0) + H2O → Sn-Glycero-3-phosphoethanolamine + H+ + Tetradecanoate (n-C14:0) in the periplasm. Lysophospholipase L1 (2-acylglycerophosphoethanolamine, n-C14:0) (periplasm), no gene assigned.
- H2O + Phosphatidylethanolamine (dihexadecanoyl, n-C16:0) → 1-Acyl-sn-glycero-3-phosphoethanolamine (n-C16:0) + H+ + Hexadecanoate (n-C16:0) in the periplasm. Phospholipase A2 (phosphatidylethanolamine, n-C16:0) (periplasm), encoded by WP_091429741.1.
- 1-Acyl-sn-glycero-3-phosphoethanolamine (n-C16:0) + H2O → Sn-Glycero-3-phosphoethanolamine + H+ + Hexadecanoate (n-C16:0) in the periplasm. Lysophospholipase L1 (2-acylglycerophosphoethanolamine, n-C16:0) (periplasm), no gene assigned.
- H2O + Phosphatidylethanolamine (dioctadecanoyl, n-C18:0) → 1-Acyl-sn-glycero-3-phosphoethanolamine (n-C18:0) + H+ + Octadecanoate (n-C18:0) in the periplasm. Phospholipase A2 (phosphatidylethanolamine, n-C18:0) (periplasm), encoded by WP_091429741.1.
- 1-Acyl-sn-glycero-3-phosphoethanolamine (n-C18:0) + H2O → Sn-Glycero-3-phosphoethanolamine + H+ + Octadecanoate (n-C18:0) in the periplasm. Lysophospholipase L1 (2-acylglycerophosphoethanolamine, n-C18:0) (periplasm), no gene assigned.
- H2O + Phosphatidylethanolamine (dioctadec-11-enoyl, n-C18:1) → 1-Acyl-sn-glycero-3-phosphoethanolamine (n-C18:1) + H+ + Octadecenoate (n-C18:1) in the periplasm. Phospholipase A2 (phosphatidylethanolamine, n-C18:1) (periplasm), encoded by WP_091429741.1.
- 1-Acyl-sn-glycero-3-phosphoethanolamine (n-C18:1) + H2O → Sn-Glycero-3-phosphoethanolamine + H+ + Octadecenoate (n-C18:1) in the periplasm. Lysophospholipase L1 (2-acylglycerophosphoethanolamine, n-C18:1) (periplasm), no gene assigned.

Genes: WP_091428627.1, WP_091428652.1, WP_091429798.1, WP_091432334.1, WP_091428976.1, WP_091431543.1, WP_091433079.1, WP_091429741.1, WP_091432338.1, WP_091430655.1, WP_091432443.1